TRNA-queuosine biosynthesis in Candidatus Endomicrobiellum trichonymphae

Class: tRNA modification. Proteins placed by automatic annotation (unreviewed entries).

Member: preQ1 synthase (EC 1.7.1.13). Genes: queF (ATZ36_14250, A0A1E5IM38)
  7-aminomethyl-7-carbaguanine + 2 NADP(+) = 7-cyano-7-carbaguanine + 2 NADPH + 3 H(+) [RHEA:13409]
Member: tRNA-guanosine(34) preQ1 transglycosylase (EC 2.4.2.29). Genes: tgt (ATZ36_17860, A0A1E5IJZ9)
  7-aminomethyl-7-carbaguanine + guanosine(34) in tRNA = 7-aminomethyl-7-carbaguanosine(34) in tRNA + guanine [RHEA:24104]
Member: S-adenosylmethionine:tRNA ribosyltransferase-isomerase (EC 2.4.99.17). Genes: queA (ATZ36_05670, A0A1E5IJ96), queA (ATZ36_03245, A0A1E5IKI8)
  7-aminomethyl-7-carbaguanosine(34) in tRNA + S-adenosyl-L-methionine = epoxyqueuosine(34) in tRNA + adenine + L-methionine + 2 H(+) [RHEA:32155]
Member: epoxyqueuosine reductase (EC 1.17.99.6). Genes: ATZ36_06615 (A0A1E5IHN4)
  epoxyqueuosine(34) in tRNA + AH2 = queuosine(34) in tRNA + A + H2O [RHEA:32159]
Other members. Genes: ATZ36_15480 (A0A1E5IL91)
